Aromatic Compounds Degradation, B Ketoadipate pathway in Kribbella flavida DSM 17836
Subsystem of EMBL GEMs Kribbella flavida DSM 17836, a genome-scale metabolic model of Kribbella flavida DSM 17836. It holds 8 reactions and 4 genes.
The model file names no subsystems; reactions are grouped by the subsystem or pathway that their identifiers have in BiGG, VMH, KEGG or MetaCyc, so a group may be only a fragment of its pathway.

- H+ + NADH + O2 + Benzoate => NAD+ + Cis-1,2-Dihydroxycyclohexa-3,5-diene-1-carboxylate in the cytosol. Benzoate 1,2-dioxygenase (EC 1.14.12.10), no gene assigned.
- NAD+ + Cis-1,2-Dihydroxycyclohexa-3,5-diene-1-carboxylate => CO2 + NADH + Catechol in the cytosol. 1,2-dihydrodihydroxybenzoate dehydrogenase (EC 1.3.1.25), encoded by WP_012919634.1 or WP_012924292.1.
- 3-Dehydroshikimate => H2O + 3,4-Dihydroxybenzoate in the cytosol. Dehydroshikimate dehydratase (EC 4.2.1.118), encoded by WP_041290458.1.
- O2 + 3,4-Dihydroxybenzoate => 2 H+ + Cis,cis-Butadiene-1,2,4-tricarboxylate in the cytosol. Protocatechuate 3 4 dioxygenase (EC 1.13.11.3), no gene assigned.
- H+ + Cis,cis-Butadiene-1,2,4-tricarboxylate => 4-Carboxymuconolactone in the cytosol. MUCCY kt (EC 5.5.1.2), no gene assigned.
- H+ + 4-Carboxymuconolactone => CO2 + 5-Oxo-4,5-dihydrofuran-2-acetate in the cytosol. 4CMLCL kt (EC 4.1.1.44), no gene assigned.
- H2O + 5-Oxo-4,5-dihydrofuran-2-acetate => H+ + 3-Oxoadipate in the cytosol. 3-oxoadipate enol-lactone hydrolase (EC 3.1.1.24), encoded by WP_012919942.1.
- Succinyl-CoA + 3-Oxoadipate => 3-Oxoadipyl-CoA + Succinate in the cytosol. 3-oxoadipate CoA-transferase (EC 2.8.3.6), no gene assigned.

Genes: WP_012919634.1, WP_012924292.1, WP_041290458.1, WP_012919942.1